L-phenylalanine biosynthesis in Pullulanibacillus camelliae

Class: Amino-acid biosynthesis. Proteins placed by automatic annotation (unreviewed entries).

Sub-pathway: phenylpyruvate from prephenate
Step 1 of 1: prephenate dehydratase (EC 4.2.1.51). Genes: GCM10011391_10520 (A0A8J2VK54)
  prephenate + H(+) = 3-phenylpyruvate + CO2 + H2O [RHEA:21648]
